One subsystem of AGORA2 Lactobacillus siliginis DSM 22696, a genome-scale metabolic model of Lactobacillus siliginis DSM 22696, version 2.01: 19 reactions and 12 genes.
Reactions are grouped by the subsystem they have in other AGORA2 strains.

1. alkaline phosphatase (Dihydroneopterin), EC 3.1.3.1
   7,8-dihydroneopterin 3-triphosphate(4-) + 3 H2O → Dihydroneopterin + 2 H+ + 3 phosphate  (cytoplasm)
   Genes: Lactobacillus_siliginis_DSM_22696__.RAST.CDS.37
   MetaNetX MNXR603

2. dihydroneopterin aldolase, EC 4.1.2.25
   Dihydroneopterin → 2-Amino-4-hydroxy-6-hydroxymethyl-7,8-dihydropteridine + glycolaldehyde  (cytoplasm)
   Genes: Lactobacillus_siliginis_DSM_22696__.RAST.CDS.463
   MetaNetX MNXR1567

3. dihydropteroate synthase, EC 2.5.1.15
   2-Amino-4-hydroxy-6-hydroxymethyl-7,8-dihydropteridine + 4-Aminobenzoate → Dihydropteroate + H2O  (cytoplasm)
   Genes: Lactobacillus_siliginis_DSM_22696__.RAST.CDS.468
   MetaNetX MNXR1587

4. dihydrofolate synthase, EC 6.3.2.12
   ATP + Dihydropteroate + L-glutamate → ADP + 7,8-Dihydrofolate + H+ + phosphate  (cytoplasm)
   Genes: (Lactobacillus_siliginis_DSM_22696__.RAST.CDS.466 or Lactobacillus_siliginis_DSM_22696__.RAST.CDS.1979) and (Lactobacillus_siliginis_DSM_22696__.RAST.CDS.1979 or Lactobacillus_siliginis_DSM_22696__.RAST.CDS.466)
   MetaNetX MNXR32670

5. dihydrofolate reductase, EC 1.5.1.3
   7,8-Dihydrofolate + NADP+ ⇌ Folate + NADPH  (cytoplasm)
   Genes: Lactobacillus_siliginis_DSM_22696__.RAST.CDS.1247 or Lactobacillus_siliginis_DSM_22696__.RAST.CDS.913
   MetaNetX MNXR2269

6. Dihydrofolate Reductase, EC 1.5.1.3
   7,8-Dihydrofolate + H+ + NADPH ⇌ NADP+ + 5,6,7,8-Tetrahydrofolate  (cytoplasm)
   Genes: Lactobacillus_siliginis_DSM_22696__.RAST.CDS.913 or Lactobacillus_siliginis_DSM_22696__.RAST.CDS.1247
   Rhea 15012; KEGG R00939; MetaNetX MNXR97401

7. TetrahydrofolateL-glutamate gamma-ligase (ADP-forming), EC 6.3.2.17
   ATP + L-glutamate + 5,6,7,8-Tetrahydrofolate → ADP + H+ + phosphate + Tetrahydrofolyl-[Glu](2)  (cytoplasm)
   Genes: (Lactobacillus_siliginis_DSM_22696__.RAST.CDS.1979 or Lactobacillus_siliginis_DSM_22696__.RAST.CDS.466) and (Lactobacillus_siliginis_DSM_22696__.RAST.CDS.1979 or Lactobacillus_siliginis_DSM_22696__.RAST.CDS.466)
   MetaNetX MNXR82872

8. Formate-Tetrahydrofolate Ligase, EC 6.3.2.17
   ATP + Formate + 5,6,7,8-Tetrahydrofolate → 10-Formyltetrahydrofolate + ADP + phosphate  (cytoplasm)
   Genes: Lactobacillus_siliginis_DSM_22696__.RAST.CDS.862
   MetaNetX MNXR2319

9. Folylpolyglutamate Synthetase (10Fthf), EC 6.3.2.17
   10-Formyltetrahydrofolate + ATP + 4 L-glutamate → 10-formyltetrahydrofolate-[Glu](5) + ADP + 3 H2O + H+ + phosphate  (cytoplasm)
   Genes: (Lactobacillus_siliginis_DSM_22696__.RAST.CDS.1979 or Lactobacillus_siliginis_DSM_22696__.RAST.CDS.466) and (Lactobacillus_siliginis_DSM_22696__.RAST.CDS.1979 or Lactobacillus_siliginis_DSM_22696__.RAST.CDS.466)
   MetaNetX MNXR81305

10. Methenyltetrahydrofolate Cyclohydrolase, EC 3.5.4.9
   H2O + 5,10-Methenyltetrahydrofolate ⇌ 10-Formyltetrahydrofolate + H+  (cytoplasm)
   Genes: Lactobacillus_siliginis_DSM_22696__.RAST.CDS.862 or (Lactobacillus_siliginis_DSM_22696__.RAST.CDS.768 and Lactobacillus_siliginis_DSM_22696__.RAST.CDS.768)
   Rhea 23703; KEGG R01655; MetaNetX MNXR101748

11. 2-amino-4-hydroxy-6-hydroxymethyldihydropteridine diphosphokinase, EC 2.7.6.3
   2-Amino-4-hydroxy-6-hydroxymethyl-7,8-dihydropteridine + ATP → 2-Amino-4-hydroxy-6-hydroxymethyl-7,8-dihydropteridine diphosphate + AMP + H+  (cytoplasm)
   Genes: Lactobacillus_siliginis_DSM_22696__.RAST.CDS.464
   MetaNetX MNXR55638

12. dihydropteroate synthase, EC 2.5.1.15
   2-Amino-4-hydroxy-6-hydroxymethyl-7,8-dihydropteridine diphosphate + 4-Aminobenzoate → Dihydropteroate + Diphosphate  (cytoplasm)
   Genes: Lactobacillus_siliginis_DSM_22696__.RAST.CDS.468
   MetaNetX MNXR69004

13. 5-Formethyltetrahydrofolate Cyclo-Ligase, EC 6.3.3.2
   5-formyltetrahydrofolate(2-) + ATP → ADP + 5,10-Methenyltetrahydrofolate + phosphate  (cytoplasm)
   Genes: Lactobacillus_siliginis_DSM_22696__.RAST.CDS.355
   Rhea 10491; KEGG R02301; MetaNetX MNXR99668

14. Methylenetetrahydrofolate Dehydrogenase (NADP), EC 1.5.1.5
   5,10-Methylenetetrahydrofolate + NADP+ ⇌ 5,10-Methenyltetrahydrofolate + NADPH  (cytoplasm)
   Genes: Lactobacillus_siliginis_DSM_22696__.RAST.CDS.768 and Lactobacillus_siliginis_DSM_22696__.RAST.CDS.768
   Rhea 22815; KEGG R01220; MetaNetX MNXR101749

15. methylenetetrahydrofolate reductase NADPH2, EC 1.5.1.20
   5-Methyltetrahydrofolate + NADP+ ⇌ 2 H+ + 5,10-Methylenetetrahydrofolate + NADPH  (cytoplasm)
   MetaNetX MNXR3645

16. GTP 7, 8-8, 9-Dihydrolase, EC 3.5.4.16
   GTP + H2O → Formamidopyrimidine nucleoside triphosphate  (cytoplasm)
   Genes: Lactobacillus_siliginis_DSM_22696__.RAST.CDS.465
   MetaNetX MNXR2834

17. Formamidopyrimidine Nucleoside Triphosphate 7, 8-8, 9-Dihydrolase, EC 3.5.4.16
   Formamidopyrimidine nucleoside triphosphate + H2O → 2,5-Diaminopyrimidine nucleoside triphosphate + Formate + H+  (cytoplasm)
   Genes: Lactobacillus_siliginis_DSM_22696__.RAST.CDS.465
   MetaNetX MNXR85297

18. GTP 7, 8-8, 9-Dihydrolase, EC 3.5.4.16
   2,5-Diaminopyrimidine nucleoside triphosphate → 2,5-Diamino-6-(5-triphosphoryl-3,4-trihydroxy-2-oxopentyl)- amino-4-oxopyrimidine  (cytoplasm)
   Genes: Lactobacillus_siliginis_DSM_22696__.RAST.CDS.465
   MetaNetX MNXR74388

19. 2-Amino-4-Hydroxy-6- (Erythro-1, 2, 3-Trihydroxypropyl) Dihydropteridine Triphosphate 7, 8-8, 9-Dihydrolase, EC 3.5.4.16
   7,8-dihydroneopterin 3-triphosphate(4-) + H2O → 2,5-Diamino-6-(5-triphosphoryl-3,4-trihydroxy-2-oxopentyl)- amino-4-oxopyrimidine  (cytoplasm)
   Genes: Lactobacillus_siliginis_DSM_22696__.RAST.CDS.465
   MetaNetX MNXR74304

Genes: Lactobacillus_siliginis_DSM_22696__.RAST.CDS.37, Lactobacillus_siliginis_DSM_22696__.RAST.CDS.1247, Lactobacillus_siliginis_DSM_22696__.RAST.CDS.913, Lactobacillus_siliginis_DSM_22696__.RAST.CDS.466, Lactobacillus_siliginis_DSM_22696__.RAST.CDS.1979, Lactobacillus_siliginis_DSM_22696__.RAST.CDS.463, Lactobacillus_siliginis_DSM_22696__.RAST.CDS.468, Lactobacillus_siliginis_DSM_22696__.RAST.CDS.355, Lactobacillus_siliginis_DSM_22696__.RAST.CDS.862, Lactobacillus_siliginis_DSM_22696__.RAST.CDS.464, Lactobacillus_siliginis_DSM_22696__.RAST.CDS.768, Lactobacillus_siliginis_DSM_22696__.RAST.CDS.465

Subsystem: Folate metabolism